# Protein modification > phosphorylation > protein aspartate phosphatase superfamily > FCP phosphatase families > subcluster H/CPL3-4 phosphatase

Organism: Oropetium thomaeum
Source: MapMan bin assignment (PLAZA 5.0)

Genes assigned to this bin (2):
- Ot_Chr3_g19450
- Ot_Chr1_g04502

Identifier: 18.4.26.1.6
Parent bin: Protein modification > phosphorylation > protein aspartate phosphatase superfamily > FCP phosphatase families
